UMP biosynthesis via de novo pathway in Lacticaseibacillus brantae DSM 23927

Class: Pyrimidine metabolism. Proteins placed by automatic annotation (unreviewed entries).

Sub-pathway: (S)-dihydroorotate from bicarbonate
Step 1 of 3: carbamoyl-phosphate synthase (glutamine-hydrolyzing) (EC 6.3.5.5); glutaminase (EC 3.5.1.2). Genes: carA (FC34_GL000356, A0A0R2B928)
  hydrogencarbonate + L-glutamine + 2 ATP + H2O = carbamoyl phosphate + L-glutamate + 2 ADP + phosphate + 2 H(+) [RHEA:18633]
  L-glutamine + H2O = L-glutamate + NH4(+) [RHEA:15889]
Step 1 of 3: carbamoyl-phosphate synthase (glutamine-hydrolyzing) (EC 6.3.5.5); carbamoyl-phosphate synthase (ammonia) (EC 6.3.4.16). Genes: carB (FC34_GL000355, A0A0R2B0R3)
  hydrogencarbonate + L-glutamine + 2 ATP + H2O = carbamoyl phosphate + L-glutamate + 2 ADP + phosphate + 2 H(+) [RHEA:18633]
  hydrogencarbonate + NH4(+) + 2 ATP = carbamoyl phosphate + 2 ADP + phosphate + 2 H(+) [RHEA:18029]
Step 2 of 3: aspartate carbamoyltransferase (EC 2.1.3.2). Genes: pyrB (FC34_GL000358, A0A0R2AZC6)
  carbamoyl phosphate + L-aspartate = N-carbamoyl-L-aspartate + phosphate + H(+) [RHEA:20013]
Step 3 of 3: dihydroorotase (EC 3.5.2.3). Genes: pyrC (FC34_GL000357, A0A0R2AZU0)
  (S)-dihydroorotate + H2O = N-carbamoyl-L-aspartate + H(+) [RHEA:24296]

Sub-pathway: UMP from orotate
Step 1 of 2: orotate phosphoribosyltransferase (EC 2.4.2.10). Genes: pyrE (FC34_GL000352, A0A0R2B1L2)
  orotidine 5'-phosphate + diphosphate = orotate + 5-phospho-alpha-D-ribose 1-diphosphate [RHEA:10380]
Step 2 of 2: orotidine-5'-phosphate decarboxylase (EC 4.1.1.23). Genes: pyrF (FC34_GL000353, A0A0R2BAL6)
  orotidine 5'-phosphate + H(+) = UMP + CO2 [RHEA:11596]

Not placed at a step:
Member: dihydroorotate oxidase (fumarate) (EC 1.3.98.1). Genes: pyrD (FC34_GL000177, A0A0R2AYQ7), pyrD (FC34_GL000354, A0A0R2B3W4)
  (S)-dihydroorotate + fumarate = orotate + succinate [RHEA:30059]
  (S)-dihydroorotate + A = orotate + AH2 [RHEA:18073]
